Organism: Caenorhabditis brenneri. Proteins placed by automatic annotation (unreviewed entries).

Sub-pathway: acetoacetate and fumarate from L-phenylalanine
Step 1 of 6: phenylalanine 4-monooxygenase (EC 1.14.16.1). Genes: CAEBREN_07153 (G0NP66)
  (6R)-L-erythro-5,6,7,8-tetrahydrobiopterin + L-phenylalanine + O2 = (4aS,6R)-4a-hydroxy-L-erythro-5,6,7,8-tetrahydrobiopterin + L-tyrosine [RHEA:20273]
Step 2 of 6: tyrosine transaminase (EC 2.6.1.5); aromatic-amino-acid transaminase (EC 2.6.1.57). Genes: Cbn-tatn-1 (CAEBREN_08820, G0MB65)
  L-tyrosine + 2-oxoglutarate = 3-(4-hydroxyphenyl)pyruvate + L-glutamate [RHEA:15093]
Step 4 of 6: homogentisate 1,2-dioxygenase (EC 1.13.11.5). Genes: Cbn-hgo-1 (CAEBREN_22306, G0NXP9)
  homogentisate + O2 = 4-maleylacetoacetate + H(+) [RHEA:15449]
Step 5 of 6: maleylacetoacetate isomerase (EC 5.2.1.2). Genes: CAEBREN_28076 (G0MQL4), CAEBREN_17469 (G0MWR5)
  4-maleylacetoacetate = 4-fumarylacetoacetate [RHEA:14817]
Step 6 of 6: fumarylacetoacetase (EC 3.7.1.2). Genes: Cbn-fah-1 (CAEBREN_01031, G0MSQ9)
  4-fumarylacetoacetate + H2O = acetoacetate + fumarate + H(+) [RHEA:10244]

Pathway: L-phenylalanine degradation (amino-acid degradation) in Caenorhabditis brenneri.
